Arginine biosynthesis - Empidonax traillii (willow flycatcher)
KEGG pathway etl00220
Organism: Empidonax traillii (willow flycatcher) (Eukaryotes > Animals > Birds > Passeriformes)
Projected from a reference pathway through KEGG orthologs, so not all of it need apply to this organism.
Class: Metabolism > Amino acid metabolism

[Urea cycle (module M00029, complete in this genome)]
1. Ammonia => Carbamoyl phosphate. 2 ATP + Ammonia + CO2 + H2O <=> 2 ADP + Orthophosphate + Carbamoyl phosphate (R00149, EC 6.3.4.16). Catalysed by carbamoyl-phosphate synthase (ammonia): CPS1 (114059416).
2. Carbamoyl phosphate + L-Ornithine => L-Citrulline. Carbamoyl phosphate + L-Ornithine <=> Orthophosphate + L-Citrulline (R01398, EC 2.1.3.3). Catalysed by ornithine carbamoyltransferase: OTC (114058663).
3. L-Citrulline + L-Aspartate => N-(L-Arginino)succinate. ATP + L-Citrulline + L-Aspartate <=> AMP + Diphosphate + N-(L-Arginino)succinate (R01954, EC 6.3.4.5). Catalysed by argininosuccinate synthase: ASS1 (114054575).
4. N-(L-Arginino)succinate => L-Arginine + Fumarate. N-(L-Arginino)succinate <=> Fumarate + L-Arginine (R01086, EC 4.3.2.1). Catalysed by argininosuccinate lyase: 114060503, 114060504.
5. L-Arginine => L-Ornithine + Urea. L-Arginine + H2O <=> L-Ornithine + Urea (R00551, EC 3.5.3.1). Catalysed by arginase: ARG2 (114062534).

[Ornithine-ammonia cycle (module M00978, partly present)]
1. Ammonia => L-Glutamine. ATP + L-Glutamate + Ammonia <=> ADP + Orthophosphate + L-Glutamine (R00253, EC 6.3.1.2). Catalysed by glutamine synthetase: GLUL (114063530), 114067148.
2. L-Glutamine => Carbamoyl phosphate. 2 ATP + L-Glutamine + HCO3- + H2O <=> 2 ADP + Orthophosphate + L-Glutamate + Carbamoyl phosphate (R00575, EC 6.3.5.5). Catalysed by carbamoyl-phosphate synthase / aspartate carbamoyltransferase / dihydroorotase: CAD (114069993).
3. Carbamoyl phosphate => L-Citrulline. Reaction R01398 (OTC), as in step 2 of module M00029.
4. L-Citrulline => N-(L-Arginino)succinate. Reaction R01954 (ASS1), as in step 3 of module M00029.
5. N-(L-Arginino)succinate => L-Arginine. Reaction R01086 (114060503, 114060504), as in step 4 of module M00029.
6. L-Arginine => CO2 + Ammonia. Reaction R13308. No gene is listed for this step.

[Further reactions]
* N-Acetylornithine => L-Ornithine. N-Acetylornithine + H2O <=> Acetate + L-Ornithine (R00669, EC 3.5.1.14). Catalysed by aminoacylase: 114058684.
* L-Glutamate <=> Ammonia. L-Glutamate + NAD+ + H2O <=> 2-Oxoglutarate + Ammonia + NADH + H+ (R00243, EC 1.4.1.3). Catalysed by glutamate dehydrogenase (NAD(P)+): GLUD1 (114063570).
* L-Glutamate <=> Ammonia. L-Glutamate + NADP+ + H2O <=> 2-Oxoglutarate + Ammonia + NADPH + H+ (R00248, EC 1.4.1.3). Catalysed by glutamate dehydrogenase (NAD(P)+): GLUD1.
* L-Arginine <=> L-Citrulline. 2 L-Arginine + 4 Oxygen + 3 NADPH + 3 H+ <=> 2 Nitric oxide + 2 L-Citrulline + 3 NADP+ + 4 H2O (R00557, EC 1.14.13.39). Catalysed by nitric-oxide synthase, brain: NOS1 (114071586); nitric-oxide synthase, inducible: NOS2 (114057504); nitric-oxide synthase, endothelial: NOS3 (114068013).
* L-Glutamine => Ammonia. L-Glutamine + H2O <=> L-Glutamate + Ammonia (R00256, EC 3.5.1.2, 6.3.5.5). Catalysed by glutaminase: 114066917, 114057457; carbamoyl-phosphate synthase / aspartate carbamoyltransferase / dihydroorotase: CAD.
* 2-Oxoglutarate => L-Glutamate. L-Alanine + 2-Oxoglutarate <=> Pyruvate + L-Glutamate (R00258, EC 2.6.1.2). Catalysed by alanine transaminase: 114072215, 114060381, 114073360.
* 2-Oxoglutarate => L-Glutamate. L-Aspartate + 2-Oxoglutarate <=> Oxaloacetate + L-Glutamate (R00355, EC 2.6.1.1). Catalysed by aspartate aminotransferase, cytoplasmic: GOT1 (114070981); aspartate aminotransferase, mitochondrial: GOT2 (114063436).

[Compounds on the reference map, across all species]
CO2; Ammonia; L-Glutamate; 2-Oxoglutarate; L-Aspartate; L-Arginine; L-Glutamine; L-Ornithine; Urea; Fumarate; Carbamoyl phosphate; L-Citrulline; N-Acetylornithine; N-Acetyl-L-glutamate; Urea-1-carboxylate; N-Acetyl-L-glutamate 5-semialdehyde; N-(L-Arginino)succinate; N-Acetyl-L-glutamate 5-phosphate; N-Acetyl-L-citrulline; LysW-L-glutamate; LysW-L-glutamyl 5-phosphate; LysW-L-glutamate 5-semialdehyde; LysW-L-ornithine

[Modules complete in this genome]
* Urea cycle (M00029)
* Arginine biosynthesis, ornithine => arginine (M00844)

[Related pathways]
* Citrate cycle (TCA cycle); Pyrimidine metabolism; Alanine, aspartate and glutamate metabolism; Arginine and proline metabolism; D-Amino acid metabolism; Nitrogen metabolism
